Type VI secretion system in Frigoriglobus tundricola PL17

Genome GCF_013128195.2 (Planctomycetota); 1 of 25 orthologous groups present.

- TagJ, Type VI secretion system component TagJ/ImpE (COG4455): FTUN_RS14670 (WP_171471458.1, 128 aa)
Not found in this genome: TssA (COG3515), TssB (COG3516), TssC (COG3517), TssD (COG3157), TssE (COG3518), TssF (COG3519), TssG (COG3520), TssI (COG3501), TssJ (COG3521), TssK (COG3522), TssL (COG3455), TssM (COG3523), TssN (COG6047), TssO (COG6048), Fha1 (COG3456), PAAR (COG4104), TagF (COG3913), TagO (COG6040), Tai4 (COG6045), Tsi6 (COG6042), Tsi6 (COG6043), TsiV (COG6046), Tae4 (COG6044), VasL (COG6041)
